Protein homeostasis > ubiquitin-proteasome system > membrane-associated protein degradation > ER-associated protein degradation (ERAD) > substrate processing > deglycosylating peptide:N-glycanase (PNG1)
Aquilegia oxysepala, MapMan bin assignment (PLAZA 5.0)

Identifier: 19.2.4.2.3.4
Parent bin: Protein homeostasis > ubiquitin-proteasome system > membrane-associated protein degradation > ER-associated protein degradation (ERAD) > substrate processing

Genes assigned to this bin (1):
- Aqoxy1G01374
